Organism: Pontibacillus halophilus JSM 076056 = DSM 19796. Proteins placed by automatic annotation (unreviewed entries).

Sub-pathway: dimethylallyl diphosphate from (2E)-4-hydroxy-3-methylbutenyl diphosphate
Step 1 of 1: 4-hydroxy-3-methylbut-2-enyl diphosphate reductase (EC 1.17.7.4). Genes: ispH (N781_11280, A0A0A5GR24)
  dimethylallyl diphosphate + 2 oxidized [2Fe-2S]-[ferredoxin] + H2O = (2E)-4-hydroxy-3-methylbut-2-enyl diphosphate + 2 reduced [2Fe-2S]-[ferredoxin] + 2 H(+) [RHEA:24825]
  isopentenyl diphosphate + 2 oxidized [2Fe-2S]-[ferredoxin] + H2O = (2E)-4-hydroxy-3-methylbut-2-enyl diphosphate + 2 reduced [2Fe-2S]-[ferredoxin] + 2 H(+) [RHEA:24488]

Pathway: dimethylallyl diphosphate biosynthesis (isoprenoid biosynthesis) in Pontibacillus halophilus JSM 076056 = DSM 19796.
